Organism: Mus musculus (translated from human by orthology)

Regulation collected from pathway and interaction resources:
Foxp3 (Forkhead box protein P3) regulates transcription of [this gene product] [HTRIdb; PMID 20554955]

Target: Vcf2
Identifier: E9PZH0